A KEGG organism pathway
Organism: Paramisgurnus dabryanus (large-scale loach) (Eukaryotes > Animals > Fishes > Cypriniformes)
The steps and any description are KEGG's general ones. This genome's genes are matched to them by orthology.

Reactions:
- Riboflavin => FMN. ATP + Riboflavin <=> ADP + FMN (R00549, EC 2.7.1.26). Catalysed by riboflavin kinase: rfk (135729734).
- FMN => FAD. ATP + FMN <=> Diphosphate + FAD (R00161, EC 2.7.7.2). Catalysed by FAD synthetase: flad1 (135727739).
- FMN => Riboflavin. FMN + H2O <=> Riboflavin + Orthophosphate (R00548, EC 3.1.3.2). Catalysed by tartrate-resistant acid phosphatase type 5: acp5b (135740300), acp5a (135741595); low molecular weight phosphotyrosine protein phosphatase: acp1 (135775279); lysosomal acid phosphatase: acp2 (135778842).
- Riboflavin => Reduced riboflavin. Reduced riboflavin + NADP+ <=> Riboflavin + NADPH + H+ (R05707, EC 1.5.1.30). Catalysed by biliverdin reductase / flavin reductase: blvrb (135773344).
- FAD => FMN. FAD + H2O <=> AMP + FMN (R00160, EC 3.6.1.9). Catalysed by ectonucleotide pyrophosphatase/phosphodiesterase family member 1/3: enpp1 (135750129), 135773772.
- FAD => FADH2. FAD + NADPH + H+ <=> FADH2 + NADP+ (R09520, EC 1.5.1.30). Catalysed by biliverdin reductase / flavin reductase: blvrb.

This pathway is Riboflavin metabolism - Paramisgurnus dabryanus (large-scale loach).
KEGG pathway pdab00740
Class: Metabolism > Metabolism of cofactors and vitamins
